L-threonine biosynthesis in Heyndrickxia camelliae

Class: Amino-acid biosynthesis. Proteins placed by automatic annotation (unreviewed entries).

Sub-pathway: L-threonine from L-aspartate
Step 1 of 5: aspartate kinase (EC 2.7.2.4). Genes: CWO92_22420 (A0A2N3LE69), CWO92_18570 (A0A2N3LG37)
  L-aspartate + ATP = 4-phospho-L-aspartate + ADP [RHEA:23776]
Step 2 of 5: aspartate-semialdehyde dehydrogenase (EC 1.2.1.11). Genes: asd (CWO92_18565, A0A2N3LG23)
  L-aspartate 4-semialdehyde + phosphate + NADP(+) = 4-phospho-L-aspartate + NADPH + H(+) [RHEA:24284]
Step 3 of 5: homoserine dehydrogenase (EC 1.1.1.3). Genes: CWO92_13925 (A0A2N3LIM1), CWO92_03850 (A0A2N3LPJ2)
  L-homoserine + NADP(+) = L-aspartate 4-semialdehyde + NADPH + H(+) [RHEA:15761]
Step 4 of 5: homoserine kinase (EC 2.7.1.39). Genes: thrB (CWO92_13915, A0A2N3LIL9)
  L-homoserine + ATP = O-phospho-L-homoserine + ADP + H(+) [RHEA:13985]
Step 5 of 5: threonine synthase (EC 4.2.3.1). Genes: CWO92_13920 (A0A2N3LIW1)
  O-phospho-L-homoserine + H2O = L-threonine + phosphate [RHEA:10840]
